Protoporphyrin-IX biosynthesis in Paenibacillus bovis

Class: Porphyrin-containing compound metabolism. Proteins placed by automatic annotation (unreviewed entries).

Sub-pathway: 5-aminolevulinate from L-glutamyl-tRNA(Glu)
Step 1 of 2: glutamyl-tRNA reductase (EC 1.2.1.70). Genes: hemA (AR543_20020, A0A172ZKY8)
  (S)-4-amino-5-oxopentanoate + tRNA(Glu) + NADP(+) = L-glutamyl-tRNA(Glu) + NADPH + H(+) [RHEA:12344]
Step 2 of 2: glutamate-1-semialdehyde 2,1-aminomutase (EC 5.4.3.8). Genes: hemL (AR543_05610, A0A172ZD15), hemL (AR543_19990, A0A172ZKB4)
  (S)-4-amino-5-oxopentanoate = 5-aminolevulinate [RHEA:14265]

Sub-pathway: coproporphyrinogen-III from 5-aminolevulinate
Step 1 of 4: porphobilinogen synthase (EC 4.2.1.24). Genes: AR543_19995 (A0A172ZLE1)
  2 5-aminolevulinate = porphobilinogen + 2 H2O + H(+) [RHEA:24064]
Step 4 of 4: uroporphyrinogen decarboxylase (EC 4.1.1.37). Genes: hemE (AR543_10270, A0A172ZGU0)
  uroporphyrinogen III + 4 H(+) = coproporphyrinogen III + 4 CO2 [RHEA:19865]
